Organism: Pantoea rodasii. Proteins placed by automatic annotation (unreviewed entries).

Sub-pathway: 7,8-dihydroneopterin triphosphate from GTP
Step 1 of 1: GTP cyclohydrolase I (EC 3.5.4.16). Genes: folE (PRCB_07265, A0A2M9WG29)
  GTP + H2O = 7,8-dihydroneopterin 3'-triphosphate + formate + H(+) [RHEA:17473]

Pathway: 7,8-dihydroneopterin triphosphate biosynthesis (cofactor biosynthesis) in Pantoea rodasii.
